Oxidative phosphorylation - Anabaenopsis elenkinii
KEGG pathway aee00190
Organism: Anabaenopsis elenkinii (Prokaryotes > Bacteria > Cyanobacteriota > Anabaenopsis)
Derived from the reference map by orthology, which does not show that the pathway is active here.
Class: Metabolism > Energy metabolism

[Reactions]
  Succinate + Quinone => Fumarate + Hydroquinone. Quinone + Succinate <=> Hydroquinone + Fumarate (R02164, EC 1.3.5.1). Catalysed by succinate dehydrogenase flavoprotein subunit: IM676_11445; succinate dehydrogenase iron-sulfur subunit: IM676_13045; succinate dehydrogenase cytochrome b subunit: IM676_17435.
  Ubiquinone + NADH + H+ => Ubiquinol + NAD+. Ubiquinone + NADH + H+ + 4 H+ <=> Ubiquinol + NAD+ + 4 H+ (R11945, EC 7.1.1.2). Catalysed by NAD(P)H-quinone oxidoreductase subunit 1: nuoH (IM676_16305); NAD(P)H-quinone oxidoreductase subunit 2: IM676_07340; NAD(P)H-quinone oxidoreductase subunit 3: ndhC (IM676_09175); NAD(P)H-quinone oxidoreductase subunit 4: IM676_06610, IM676_07265, ndhD1 (IM676_09060), IM676_15995, IM676_19565; NAD(P)H-quinone oxidoreductase subunit 4L: nuoK (IM676_16320); NAD(P)H-quinone oxidoreductase subunit 5: IM676_07260, IM676_09065, IM676_15990; NAD(P)H-quinone oxidoreductase subunit 6: IM676_16315; NAD(P)H-quinone oxidoreductase subunit H: IM676_10340; NAD(P)H-quinone oxidoreductase subunit I: ndhI (IM676_16310); NAD(P)H-quinone oxidoreductase subunit J: IM676_09165; NAD(P)H-quinone oxidoreductase subunit K: ndhK (IM676_09170); NAD(P)H-quinone oxidoreductase subunit L: ndhL (IM676_04420); NAD(P)H-quinone oxidoreductase subunit M: IM676_12200; NAD(P)H-quinone oxidoreductase subunit N: IM676_06510; bidirectional [NiFe] hydrogenase diaphorase subunit: hoxE (IM676_12415); bidirectional [NiFe] hydrogenase diaphorase subunit: IM676_12420; bidirectional [NiFe] hydrogenase diaphorase subunit: hoxU (IM676_12425).

[Other genes on the map]
  IM676_08640: NAD(P)/FAD-dependent oxidoreductase [K03885; EC 1.6.5.9]
  IM676_18840: NAD(P)/FAD-dependent oxidoreductase [K03885; EC 1.6.5.9]
  IM676_13030: protoheme IX farnesyltransferase [K02257; EC 2.5.1.141]
  IM676_03025: heme-copper oxidase subunit III [K02276; EC 7.1.1.9]
  IM676_12750: heme-copper oxidase subunit III [K02276; EC 7.1.1.9]
  IM676_13010: heme-copper oxidase subunit III [K02276; EC 7.1.1.9]
  IM676_17300: heme-copper oxidase subunit III [K02276; EC 7.1.1.9]
  ctaD (IM676_03020): cytochrome c oxidase subunit I [K02274; EC 7.1.1.9]
  ctaD (IM676_12755): cytochrome c oxidase subunit I [K02274; EC 7.1.1.9]
  ctaD (IM676_13015): cytochrome c oxidase subunit I [K02274; EC 7.1.1.9]
  ctaD (IM676_17305): cytochrome c oxidase subunit I [K02274; EC 7.1.1.9]
  IM676_03015: cytochrome c oxidase subunit II [K02275; EC 7.1.1.9]
  IM676_12760: cytochrome c oxidase subunit II [K02275; EC 7.1.1.9]
  IM676_13020: cytochrome c oxidase subunit II [K02275; EC 7.1.1.9]
  coxB (IM676_17310): cytochrome c oxidase subunit II [K02275; EC 7.1.1.9]
  IM676_13025: heme A synthase [K02259; EC 1.17.99.9]
  IM676_12985: cytochrome ubiquinol oxidase subunit I [K00425; EC 7.1.1.7]
  cydB (IM676_12980): cytochrome d ubiquinol oxidase subunit II [K00426; EC 7.1.1.7]
  atpA (IM676_19330): F0F1 ATP synthase subunit alpha [K02111; EC 7.1.2.2, 7.2.2.1]
  atpD (IM676_10795): F0F1 ATP synthase subunit beta [K02112; EC 7.1.2.2, 7.2.2.1]
  IM676_19325: F0F1 ATP synthase subunit gamma [K02115]
  IM676_19335: F0F1 ATP synthase subunit delta [K02113]
  IM676_10800: F0F1 ATP synthase subunit epsilon [K02114]
  IM676_19355: F0F1 ATP synthase subunit A [K02108]
  IM676_19340: F0F1 ATP synthase subunit B [K02109]
  IM676_19345: F0F1 ATP synthase subunit B' [K02109]
  atpE (IM676_19350): ATP synthase F0 subunit C [K02110]
  IM676_11535: inorganic diphosphatase [K01507; EC 3.6.1.1]
  ppk1 (IM676_08355): polyphosphate kinase 1 [K00937; EC 2.7.4.1]

[Modules complete in this genome]
  NAD(P)H:quinone oxidoreductase, chloroplasts and cyanobacteria (M00145)
  Cytochrome c oxidase, prokaryotes (M00155)
  F-type ATPase, prokaryotes and chloroplasts (M00157)
